DTDP-L-rhamnose biosynthesis in Flavobacterium psychrotolerans

Class: Carbohydrate biosynthesis. Proteins placed by automatic annotation (unreviewed entries).

Member: dTDP-4-dehydrorhamnose 3,5-epimerase (EC 5.1.3.13). Genes: rfbC (DB895_02955, A0A2U1JPQ1)
  dTDP-4-dehydro-6-deoxy-alpha-D-glucose = dTDP-4-dehydro-beta-L-rhamnose [RHEA:16969]
Member: dTDP-4-dehydrorhamnose reductase (EC 1.1.1.133). Genes: rfbD (DB895_02960, A0A2U1JPM2)
  dTDP-beta-L-rhamnose + NADP(+) = dTDP-4-dehydro-beta-L-rhamnose + NADPH + H(+) [RHEA:21796]
